# Protein biosynthesis > translation initiation > pre-initiation complex (PIC) > eIF5 GTPase activating factor

Organism: Arabidopsis thaliana
Source: MapMan bin assignment (Mercator4 X4, Ensembl Plants 39)

Genes assigned to this bin (2):
- AT1G77840 (Translation initiation factor IF2/IF5)
- AT1G36730 (Translation initiation factor IF2/IF5)

Identifier: 17.3.1.7
Parent bin: Protein biosynthesis > translation initiation > pre-initiation complex (PIC)
